Organism: Trichophyton interdigitale MR816. Proteins placed by automatic annotation (unreviewed entries).

Sub-pathway: (R)-lactate from methylglyoxal
Step 1 of 2: lactoylglutathione lyase (EC 4.4.1.5). Genes: H109_03556 (A0A059JAU2)
  (R)-S-lactoylglutathione = methylglyoxal + glutathione [RHEA:19069]
Step 2 of 2: hydroxyacylglutathione hydrolase (EC 3.1.2.6). Genes: H109_00070 (A0A059JJX8)
  an S-(2-hydroxyacyl)glutathione + H2O = a 2-hydroxy carboxylate + glutathione + H(+) [RHEA:21864]

Pathway: methylglyoxal degradation (secondary metabolite metabolism) in Trichophyton interdigitale MR816.
